LPS lipid A biosynthesis in Lactobacillus selangorensis

Class: Bacterial outer membrane biogenesis. Proteins placed by automatic annotation (unreviewed entries).

Member: UDP-N-acetylglucosamine diphosphorylase (EC 2.7.7.23); glucosamine-1-phosphate N-acetyltransferase (EC 2.3.1.157). Genes: glmU (IV40_GL001814, A0A0R2FQ29)
  N-acetyl-alpha-D-glucosamine 1-phosphate + UTP + H(+) = UDP-N-acetyl-alpha-D-glucosamine + diphosphate [RHEA:13509]
  alpha-D-glucosamine 1-phosphate + acetyl-CoA = N-acetyl-alpha-D-glucosamine 1-phosphate + CoA + H(+) [RHEA:13725]
